Organism: Bradyrhizobium macuxiense. Proteins placed by automatic annotation (unreviewed entries).

Other members. Genes: efp (AS156_00655, A0A125Q8I0), efp (FBZ93_101176, A0A560MHN3)

Pathway: polypeptide chain elongation (protein biosynthesis) in Bradyrhizobium macuxiense.
